FANhyb_rscf00000768.1.g00002.1 targets (part 3 of 3)
Fragaria x ananassa, PlantRegMap

Method: promoter scan with the factor's binding motif, no further support

Genes with the motif in their promoter, continued:
FANhyb_rscf00000230.1.g00011.1, FANhyb_rscf00000230.1.g00014.1, FANhyb_rscf00000231.1.g00002.1, FANhyb_rscf00000231.1.g00007.1, FANhyb_rscf00000231.1.g00008.1, FANhyb_rscf00000232.1.g00002.1, FANhyb_rscf00000238.1.g00005.1, FANhyb_rscf00000240.1.g00006.1, FANhyb_rscf00000241.1.g00002.1, FANhyb_rscf00000244.1.g00001.1, FANhyb_rscf00000244.1.g00012.1, FANhyb_rscf00000245.1.g00013.1, FANhyb_rscf00000245.1.g00015.1, FANhyb_rscf00000246.1.g00009.1, FANhyb_rscf00000247.1.g00007.1, FANhyb_rscf00000250.1.g00005.1, FANhyb_rscf00000251.1.g00003.1, FANhyb_rscf00000252.1.g00008.1, FANhyb_rscf00000253.1.g00004.1, FANhyb_rscf00000253.1.g00005.1, FANhyb_rscf00000255.1.g00005.1, FANhyb_rscf00000257.1.g00002.1, FANhyb_rscf00000257.1.g00006.1, FANhyb_rscf00000259.1.g00009.1, FANhyb_rscf00000263.1.g00009.1,
FANhyb_rscf00000264.1.g00006.1, FANhyb_rscf00000264.1.g00007.1, FANhyb_rscf00000264.1.g00012.1, FANhyb_rscf00000266.1.g00014.1, FANhyb_rscf00000267.1.g00006.1, FANhyb_rscf00000267.1.g00007.1, FANhyb_rscf00000268.1.g00004.1, FANhyb_rscf00000274.1.g00004.1, FANhyb_rscf00000274.1.g00006.1, FANhyb_rscf00000275.1.g00006.1, FANhyb_rscf00000275.1.g00007.1, FANhyb_rscf00000275.1.g00011.1, FANhyb_rscf00000279.1.g00014.1, FANhyb_rscf00000280.1.g00002.1, FANhyb_rscf00000281.1.g00001.1, FANhyb_rscf00000284.1.g00006.1, FANhyb_rscf00000285.1.g00009.1, FANhyb_rscf00000291.1.g00002.1, FANhyb_rscf00000294.1.g00013.1, FANhyb_rscf00000295.1.g00007.1, FANhyb_rscf00000297.1.g00010.1, FANhyb_rscf00000301.1.g00007.1, FANhyb_rscf00000302.1.g00008.1, FANhyb_rscf00000305.1.g00007.1, FANhyb_rscf00000306.1.g00014.1,
FANhyb_rscf00000307.1.g00011.1, FANhyb_rscf00000308.1.g00009.1, FANhyb_rscf00000312.1.g00001.1, FANhyb_rscf00000314.1.g00012.1, FANhyb_rscf00000318.1.g00009.1, FANhyb_rscf00000320.1.g00005.1, FANhyb_rscf00000322.1.g00007.1, FANhyb_rscf00000323.1.g00011.1, FANhyb_rscf00000323.1.g00013.1, FANhyb_rscf00000323.1.g00014.1, FANhyb_rscf00000328.1.g00002.1, FANhyb_rscf00000329.1.g00013.1, FANhyb_rscf00000329.1.g00020.1, FANhyb_rscf00000329.1.g00021.1, FANhyb_rscf00000331.1.g00002.1, FANhyb_rscf00000338.1.g00004.1, FANhyb_rscf00000339.1.g00005.1, FANhyb_rscf00000342.1.g00005.1, FANhyb_rscf00000347.1.g00001.1, FANhyb_rscf00000349.1.g00001.1, FANhyb_rscf00000350.1.g00003.1, FANhyb_rscf00000350.1.g00005.1, FANhyb_rscf00000356.1.g00004.1, FANhyb_rscf00000358.1.g00005.1, FANhyb_rscf00000358.1.g00006.1,
FANhyb_rscf00000364.1.g00010.1, FANhyb_rscf00000370.1.g00005.1, FANhyb_rscf00000370.1.g00006.1, FANhyb_rscf00000372.1.g00013.1, FANhyb_rscf00000373.1.g00002.1, FANhyb_rscf00000381.1.g00005.1, FANhyb_rscf00000381.1.g00010.1, FANhyb_rscf00000382.1.g00001.1, FANhyb_rscf00000382.1.g00004.1, FANhyb_rscf00000382.1.g00006.1, FANhyb_rscf00000382.1.g00011.1, FANhyb_rscf00000388.1.g00008.1, FANhyb_rscf00000390.1.g00003.1, FANhyb_rscf00000390.1.g00005.1, FANhyb_rscf00000390.1.g00006.1, FANhyb_rscf00000390.1.g00007.1, FANhyb_rscf00000392.1.g00007.1, FANhyb_rscf00000392.1.g00011.1, FANhyb_rscf00000396.1.g00005.1, FANhyb_rscf00000397.1.g00004.1, FANhyb_rscf00000399.1.g00007.1, FANhyb_rscf00000400.1.g00009.1, FANhyb_rscf00000402.1.g00009.1, FANhyb_rscf00000403.1.g00008.1, FANhyb_rscf00000405.1.g00006.1,
FANhyb_rscf00000406.1.g00006.1, FANhyb_rscf00000407.1.g00004.1, FANhyb_rscf00000407.1.g00005.1, FANhyb_rscf00000410.1.g00007.1, FANhyb_rscf00000410.1.g00008.1, FANhyb_rscf00000413.1.g00008.1, FANhyb_rscf00000418.1.g00002.1, FANhyb_rscf00000418.1.g00010.1, FANhyb_rscf00000423.1.g00009.1, FANhyb_rscf00000423.1.g00013.1, FANhyb_rscf00000424.1.g00007.1, FANhyb_rscf00000425.1.g00006.1, FANhyb_rscf00000426.1.g00008.1, FANhyb_rscf00000428.1.g00007.1, FANhyb_rscf00000428.1.g00008.1, FANhyb_rscf00000428.1.g00010.1, FANhyb_rscf00000429.1.g00004.1, FANhyb_rscf00000429.1.g00013.1, FANhyb_rscf00000430.1.g00001.1, FANhyb_rscf00000431.1.g00007.1, FANhyb_rscf00000432.1.g00007.1, FANhyb_rscf00000435.1.g00007.1, FANhyb_rscf00000436.1.g00001.1, FANhyb_rscf00000436.1.g00002.1, FANhyb_rscf00000437.1.g00006.1,
FANhyb_rscf00000439.1.g00005.1, FANhyb_rscf00000441.1.g00008.1, FANhyb_rscf00000445.1.g00009.1, FANhyb_rscf00000452.1.g00003.1, FANhyb_rscf00000452.1.g00004.1, FANhyb_rscf00000452.1.g00005.1, FANhyb_rscf00000452.1.g00008.1, FANhyb_rscf00000453.1.g00002.1, FANhyb_rscf00000456.1.g00004.1, FANhyb_rscf00000461.1.g00001.1, FANhyb_rscf00000463.1.g00008.1, FANhyb_rscf00000467.1.g00007.1, FANhyb_rscf00000470.1.g00001.1, FANhyb_rscf00000471.1.g00006.1, FANhyb_rscf00000475.1.g00004.1, FANhyb_rscf00000476.1.g00007.1, FANhyb_rscf00000477.1.g00001.1, FANhyb_rscf00000477.1.g00005.1, FANhyb_rscf00000478.1.g00001.1, FANhyb_rscf00000478.1.g00009.1, FANhyb_rscf00000481.1.g00010.1, FANhyb_rscf00000483.1.g00006.1, FANhyb_rscf00000492.1.g00001.1, FANhyb_rscf00000493.1.g00003.1, FANhyb_rscf00000494.1.g00001.1,
FANhyb_rscf00000494.1.g00006.1, FANhyb_rscf00000496.1.g00007.1, FANhyb_rscf00000500.1.g00008.1, FANhyb_rscf00000504.1.g00007.1, FANhyb_rscf00000506.1.g00002.1, FANhyb_rscf00000506.1.g00011.1, FANhyb_rscf00000509.1.g00012.1, FANhyb_rscf00000509.1.g00013.1, FANhyb_rscf00000519.1.g00002.1, FANhyb_rscf00000519.1.g00004.1, FANhyb_rscf00000519.1.g00008.1, FANhyb_rscf00000520.1.g00003.1, FANhyb_rscf00000524.1.g00005.1, FANhyb_rscf00000526.1.g00006.1, FANhyb_rscf00000526.1.g00009.1, FANhyb_rscf00000530.1.g00005.1, FANhyb_rscf00000533.1.g00004.1, FANhyb_rscf00000538.1.g00002.1, FANhyb_rscf00000538.1.g00004.1, FANhyb_rscf00000539.1.g00007.1, FANhyb_rscf00000541.1.g00007.1, FANhyb_rscf00000542.1.g00003.1, FANhyb_rscf00000543.1.g00002.1, FANhyb_rscf00000543.1.g00003.1, FANhyb_rscf00000545.1.g00002.1,
FANhyb_rscf00000548.1.g00001.1, FANhyb_rscf00000554.1.g00004.1, FANhyb_rscf00000554.1.g00005.1, FANhyb_rscf00000554.1.g00007.1, FANhyb_rscf00000556.1.g00008.1, FANhyb_rscf00000560.1.g00004.1, FANhyb_rscf00000561.1.g00008.1, FANhyb_rscf00000563.1.g00005.1, FANhyb_rscf00000563.1.g00006.1, FANhyb_rscf00000566.1.g00008.1, FANhyb_rscf00000570.1.g00004.1, FANhyb_rscf00000572.1.g00001.1, FANhyb_rscf00000573.1.g00008.1, FANhyb_rscf00000573.1.g00009.1, FANhyb_rscf00000574.1.g00005.1, FANhyb_rscf00000575.1.g00001.1, FANhyb_rscf00000575.1.g00004.1, FANhyb_rscf00000577.1.g00001.1, FANhyb_rscf00000579.1.g00006.1, FANhyb_rscf00000583.1.g00009.1, FANhyb_rscf00000585.1.g00003.1, FANhyb_rscf00000586.1.g00002.1, FANhyb_rscf00000588.1.g00002.1, FANhyb_rscf00000593.1.g00002.1, FANhyb_rscf00000594.1.g00004.1,
FANhyb_rscf00000594.1.g00005.1, FANhyb_rscf00000594.1.g00006.1, FANhyb_rscf00000595.1.g00006.1, FANhyb_rscf00000596.1.g00003.1, FANhyb_rscf00000598.1.g00004.1, FANhyb_rscf00000599.1.g00008.1, FANhyb_rscf00000602.1.g00004.1, FANhyb_rscf00000604.1.g00002.1, FANhyb_rscf00000604.1.g00007.1, FANhyb_rscf00000607.1.g00002.1, FANhyb_rscf00000607.1.g00004.1, FANhyb_rscf00000607.1.g00005.1, FANhyb_rscf00000614.1.g00011.1, FANhyb_rscf00000617.1.g00005.1, FANhyb_rscf00000617.1.g00006.1, FANhyb_rscf00000620.1.g00002.1, FANhyb_rscf00000622.1.g00004.1, FANhyb_rscf00000622.1.g00005.1, FANhyb_rscf00000622.1.g00006.1, FANhyb_rscf00000623.1.g00007.1, FANhyb_rscf00000626.1.g00001.1, FANhyb_rscf00000626.1.g00006.1, FANhyb_rscf00000633.1.g00001.1, FANhyb_rscf00000640.1.g00005.1, FANhyb_rscf00000642.1.g00006.1,
FANhyb_rscf00000644.1.g00005.1, FANhyb_rscf00000647.1.g00002.1, FANhyb_rscf00000648.1.g00001.1, FANhyb_rscf00000648.1.g00002.1, FANhyb_rscf00000648.1.g00007.1, FANhyb_rscf00000651.1.g00004.1, FANhyb_rscf00000652.1.g00002.1, FANhyb_rscf00000655.1.g00006.1, FANhyb_rscf00000660.1.g00002.1, FANhyb_rscf00000660.1.g00008.1, FANhyb_rscf00000661.1.g00001.1, FANhyb_rscf00000665.1.g00006.1, FANhyb_rscf00000665.1.g00007.1, FANhyb_rscf00000676.1.g00002.1, FANhyb_rscf00000677.1.g00004.1, FANhyb_rscf00000679.1.g00005.1, FANhyb_rscf00000681.1.g00006.1, FANhyb_rscf00000682.1.g00005.1, FANhyb_rscf00000683.1.g00002.1, FANhyb_rscf00000686.1.g00004.1, FANhyb_rscf00000687.1.g00003.1, FANhyb_rscf00000687.1.g00006.1, FANhyb_rscf00000688.1.g00009.1, FANhyb_rscf00000694.1.g00005.1, FANhyb_rscf00000695.1.g00007.1,
FANhyb_rscf00000702.1.g00008.1, FANhyb_rscf00000705.1.g00002.1, FANhyb_rscf00000705.1.g00003.1, FANhyb_rscf00000705.1.g00005.1, FANhyb_rscf00000707.1.g00002.1, FANhyb_rscf00000708.1.g00001.1, FANhyb_rscf00000708.1.g00002.1, FANhyb_rscf00000716.1.g00001.1, FANhyb_rscf00000716.1.g00002.1, FANhyb_rscf00000722.1.g00006.1, FANhyb_rscf00000727.1.g00001.1, FANhyb_rscf00000727.1.g00002.1, FANhyb_rscf00000727.1.g00003.1, FANhyb_rscf00000728.1.g00003.1, FANhyb_rscf00000728.1.g00006.1, FANhyb_rscf00000731.1.g00002.1, FANhyb_rscf00000732.1.g00006.1, FANhyb_rscf00000733.1.g00005.1, FANhyb_rscf00000736.1.g00002.1, FANhyb_rscf00000741.1.g00007.1, FANhyb_rscf00000742.1.g00001.1, FANhyb_rscf00000742.1.g00004.1, FANhyb_rscf00000742.1.g00006.1, FANhyb_rscf00000742.1.g00007.1, FANhyb_rscf00000746.1.g00006.1,
FANhyb_rscf00000748.1.g00002.1, FANhyb_rscf00000748.1.g00004.1, FANhyb_rscf00000748.1.g00005.1, FANhyb_rscf00000748.1.g00007.1, FANhyb_rscf00000758.1.g00005.1, FANhyb_rscf00000763.1.g00002.1, FANhyb_rscf00000764.1.g00005.1, FANhyb_rscf00000769.1.g00005.1, FANhyb_rscf00000771.1.g00001.1, FANhyb_rscf00000775.1.g00006.1, FANhyb_rscf00000775.1.g00007.1, FANhyb_rscf00000782.1.g00002.1, FANhyb_rscf00000782.1.g00003.1, FANhyb_rscf00000782.1.g00004.1, FANhyb_rscf00000782.1.g00005.1, FANhyb_rscf00000782.1.g00006.1, FANhyb_rscf00000785.1.g00006.1, FANhyb_rscf00000787.1.g00006.1, FANhyb_rscf00000792.1.g00005.1, FANhyb_rscf00000795.1.g00001.1, FANhyb_rscf00000800.1.g00007.1, FANhyb_rscf00000813.1.g00001.1, FANhyb_rscf00000819.1.g00006.1, FANhyb_rscf00000825.1.g00004.1, FANhyb_rscf00000830.1.g00002.1,
FANhyb_rscf00000834.1.g00004.1, FANhyb_rscf00000834.1.g00010.1, FANhyb_rscf00000840.1.g00005.1, FANhyb_rscf00000841.1.g00002.1, FANhyb_rscf00000843.1.g00007.1, FANhyb_rscf00000844.1.g00006.1, FANhyb_rscf00000852.1.g00005.1, FANhyb_rscf00000853.1.g00004.1, FANhyb_rscf00000853.1.g00005.1, FANhyb_rscf00000866.1.g00001.1, FANhyb_rscf00000866.1.g00002.1, FANhyb_rscf00000867.1.g00002.1, FANhyb_rscf00000867.1.g00004.1, FANhyb_rscf00000868.1.g00004.1, FANhyb_rscf00000873.1.g00001.1, FANhyb_rscf00000886.1.g00004.1, FANhyb_rscf00000896.1.g00002.1, FANhyb_rscf00000897.1.g00004.1, FANhyb_rscf00000907.1.g00002.1, FANhyb_rscf00000907.1.g00003.1, FANhyb_rscf00000907.1.g00004.1, FANhyb_rscf00000914.1.g00005.1, FANhyb_rscf00000915.1.g00001.1, FANhyb_rscf00000918.1.g00006.1, FANhyb_rscf00000920.1.g00001.1,
FANhyb_rscf00000928.1.g00002.1, FANhyb_rscf00000928.1.g00005.1, FANhyb_rscf00000928.1.g00007.1, FANhyb_rscf00000929.1.g00003.1, FANhyb_rscf00000932.1.g00001.1, FANhyb_rscf00000932.1.g00003.1, FANhyb_rscf00000934.1.g00004.1, FANhyb_rscf00000944.1.g00001.1, FANhyb_rscf00000957.1.g00004.1, FANhyb_rscf00000958.1.g00002.1, FANhyb_rscf00000960.1.g00006.1, FANhyb_rscf00000964.1.g00001.1, FANhyb_rscf00000965.1.g00003.1, FANhyb_rscf00000966.1.g00003.1, FANhyb_rscf00000967.1.g00002.1, FANhyb_rscf00000973.1.g00005.1, FANhyb_rscf00000974.1.g00001.1, FANhyb_rscf00000975.1.g00001.1, FANhyb_rscf00000975.1.g00006.1, FANhyb_rscf00000989.1.g00004.1, FANhyb_rscf00000995.1.g00004.1, FANhyb_rscf00000998.1.g00004.1, FANhyb_rscf00001003.1.g00004.1, FANhyb_rscf00001016.1.g00001.1, FANhyb_rscf00001020.1.g00004.1,
FANhyb_rscf00001024.1.g00004.1, FANhyb_rscf00001030.1.g00005.1, FANhyb_rscf00001039.1.g00003.1, FANhyb_rscf00001050.1.g00003.1, FANhyb_rscf00001052.1.g00003.1, FANhyb_rscf00001053.1.g00005.1, FANhyb_rscf00001059.1.g00004.1, FANhyb_rscf00001061.1.g00005.1, FANhyb_rscf00001065.1.g00006.1, FANhyb_rscf00001069.1.g00003.1, FANhyb_rscf00001069.1.g00005.1, FANhyb_rscf00001069.1.g00006.1, FANhyb_rscf00001077.1.g00001.1, FANhyb_rscf00001082.1.g00002.1, FANhyb_rscf00001085.1.g00003.1, FANhyb_rscf00001088.1.g00002.1, FANhyb_rscf00001092.1.g00001.1, FANhyb_rscf00001097.1.g00006.1, FANhyb_rscf00001098.1.g00004.1, FANhyb_rscf00001104.1.g00001.1, FANhyb_rscf00001109.1.g00005.1, FANhyb_rscf00001111.1.g00001.1, FANhyb_rscf00001116.1.g00004.1, FANhyb_rscf00001121.1.g00002.1, FANhyb_rscf00001122.1.g00001.1,
FANhyb_rscf00001127.1.g00004.1, FANhyb_rscf00001133.1.g00005.1, FANhyb_rscf00001134.1.g00001.1, FANhyb_rscf00001135.1.g00003.1, FANhyb_rscf00001137.1.g00003.1, FANhyb_rscf00001140.1.g00001.1, FANhyb_rscf00001140.1.g00003.1, FANhyb_rscf00001141.1.g00003.1, FANhyb_rscf00001144.1.g00001.1, FANhyb_rscf00001144.1.g00002.1, FANhyb_rscf00001152.1.g00003.1, FANhyb_rscf00001153.1.g00004.1, FANhyb_rscf00001154.1.g00001.1, FANhyb_rscf00001155.1.g00005.1, FANhyb_rscf00001165.1.g00002.1, FANhyb_rscf00001169.1.g00004.1, FANhyb_rscf00001171.1.g00003.1, FANhyb_rscf00001172.1.g00004.1, FANhyb_rscf00001173.1.g00002.1, FANhyb_rscf00001173.1.g00004.1, FANhyb_rscf00001173.1.g00005.1, FANhyb_rscf00001178.1.g00003.1, FANhyb_rscf00001182.1.g00004.1, FANhyb_rscf00001184.1.g00003.1, FANhyb_rscf00001189.1.g00002.1,
FANhyb_rscf00001192.1.g00002.1, FANhyb_rscf00001196.1.g00002.1, FANhyb_rscf00001204.1.g00002.1, FANhyb_rscf00001213.1.g00003.1, FANhyb_rscf00001215.1.g00002.1, FANhyb_rscf00001217.1.g00001.1, FANhyb_rscf00001219.1.g00001.1, FANhyb_rscf00001219.1.g00002.1, FANhyb_rscf00001219.1.g00003.1, FANhyb_rscf00001222.1.g00001.1, FANhyb_rscf00001233.1.g00002.1, FANhyb_rscf00001235.1.g00005.1, FANhyb_rscf00001247.1.g00001.1, FANhyb_rscf00001249.1.g00002.1, FANhyb_rscf00001253.1.g00003.1, FANhyb_rscf00001254.1.g00002.1, FANhyb_rscf00001260.1.g00003.1, FANhyb_rscf00001264.1.g00001.1, FANhyb_rscf00001273.1.g00002.1, FANhyb_rscf00001279.1.g00002.1, FANhyb_rscf00001279.1.g00003.1, FANhyb_rscf00001295.1.g00004.1, FANhyb_rscf00001297.1.g00003.1, FANhyb_rscf00001301.1.g00001.1, FANhyb_rscf00001304.1.g00006.1,
FANhyb_rscf00001310.1.g00004.1, FANhyb_rscf00001318.1.g00003.1, FANhyb_rscf00001320.1.g00002.1, FANhyb_rscf00001335.1.g00004.1, FANhyb_rscf00001335.1.g00005.1, FANhyb_rscf00001337.1.g00004.1, FANhyb_rscf00001337.1.g00005.1, FANhyb_rscf00001337.1.g00006.1, FANhyb_rscf00001342.1.g00005.1, FANhyb_rscf00001351.1.g00003.1, FANhyb_rscf00001354.1.g00003.1, FANhyb_rscf00001378.1.g00002.1, FANhyb_rscf00001378.1.g00003.1, FANhyb_rscf00001381.1.g00001.1, FANhyb_rscf00001389.1.g00003.1, FANhyb_rscf00001393.1.g00001.1, FANhyb_rscf00001396.1.g00003.1, FANhyb_rscf00001404.1.g00003.1, FANhyb_rscf00001407.1.g00001.1, FANhyb_rscf00001419.1.g00003.1, FANhyb_rscf00001437.1.g00003.1, FANhyb_rscf00001437.1.g00004.1, FANhyb_rscf00001439.1.g00001.1, FANhyb_rscf00001441.1.g00001.1, FANhyb_rscf00001443.1.g00001.1,
FANhyb_rscf00001443.1.g00003.1, FANhyb_rscf00001445.1.g00001.1, FANhyb_rscf00001455.1.g00001.1, FANhyb_rscf00001455.1.g00003.1, FANhyb_rscf00001455.1.g00004.1, FANhyb_rscf00001461.1.g00001.1, FANhyb_rscf00001484.1.g00001.1, FANhyb_rscf00001484.1.g00002.1, FANhyb_rscf00001491.1.g00002.1, FANhyb_rscf00001510.1.g00004.1, FANhyb_rscf00001511.1.g00003.1, FANhyb_rscf00001514.1.g00002.1, FANhyb_rscf00001515.1.g00001.1, FANhyb_rscf00001527.1.g00003.1, FANhyb_rscf00001535.1.g00002.1, FANhyb_rscf00001572.1.g00002.1, FANhyb_rscf00001576.1.g00001.1, FANhyb_rscf00001583.1.g00004.1, FANhyb_rscf00001588.1.g00003.1, FANhyb_rscf00001590.1.g00002.1, FANhyb_rscf00001590.1.g00003.1, FANhyb_rscf00001597.1.g00003.1, FANhyb_rscf00001603.1.g00001.1, FANhyb_rscf00001603.1.g00002.1, FANhyb_rscf00001605.1.g00002.1,
FANhyb_rscf00001605.1.g00003.1, FANhyb_rscf00001610.1.g00002.1, FANhyb_rscf00001619.1.g00001.1, FANhyb_rscf00001645.1.g00003.1, FANhyb_rscf00001648.1.g00002.1, FANhyb_rscf00001654.1.g00002.1, FANhyb_rscf00001657.1.g00001.1, FANhyb_rscf00001661.1.g00003.1, FANhyb_rscf00001674.1.g00001.1, FANhyb_rscf00001678.1.g00001.1, FANhyb_rscf00001679.1.g00002.1, FANhyb_rscf00001682.1.g00002.1, FANhyb_rscf00001685.1.g00002.1, FANhyb_rscf00001695.1.g00004.1, FANhyb_rscf00001713.1.g00002.1, FANhyb_rscf00001714.1.g00001.1, FANhyb_rscf00001717.1.g00002.1, FANhyb_rscf00001718.1.g00003.1, FANhyb_rscf00001719.1.g00003.1, FANhyb_rscf00001723.1.g00002.1, FANhyb_rscf00001724.1.g00001.1, FANhyb_rscf00001740.1.g00001.1, FANhyb_rscf00001754.1.g00002.1, FANhyb_rscf00001759.1.g00001.1, FANhyb_rscf00001785.1.g00002.1,
FANhyb_rscf00001809.1.g00001.1, FANhyb_rscf00001811.1.g00001.1, FANhyb_rscf00001811.1.g00002.1, FANhyb_rscf00001833.1.g00001.1, FANhyb_rscf00001849.1.g00002.1, FANhyb_rscf00001855.1.g00003.1, FANhyb_rscf00001856.1.g00001.1, FANhyb_rscf00001864.1.g00002.1, FANhyb_rscf00001883.1.g00001.1, FANhyb_rscf00001900.1.g00001.1, FANhyb_rscf00001904.1.g00002.1, FANhyb_rscf00001916.1.g00001.1, FANhyb_rscf00001942.1.g00001.1, FANhyb_rscf00001963.1.g00001.1, FANhyb_rscf00001968.1.g00002.1, FANhyb_rscf00001976.1.g00003.1, FANhyb_rscf00001985.1.g00001.1, FANhyb_rscf00001993.1.g00002.1, FANhyb_rscf00001995.1.g00001.1, FANhyb_rscf00002001.1.g00002.1, FANhyb_rscf00002010.1.g00002.1, FANhyb_rscf00002018.1.g00001.1, FANhyb_rscf00002024.1.g00001.1, FANhyb_rscf00002024.1.g00002.1, FANhyb_rscf00002026.1.g00002.1,
FANhyb_rscf00002053.1.g00001.1, FANhyb_rscf00002079.1.g00001.1, FANhyb_rscf00002082.1.g00001.1, FANhyb_rscf00002086.1.g00002.1, FANhyb_rscf00002090.1.g00002.1, FANhyb_rscf00002091.1.g00001.1, FANhyb_rscf00002098.1.g00003.1, FANhyb_rscf00002106.1.g00001.1, FANhyb_rscf00002134.1.g00002.1, FANhyb_rscf00002156.1.g00001.1, FANhyb_rscf00002172.1.g00002.1, FANhyb_rscf00002187.1.g00001.1, FANhyb_rscf00002212.1.g00001.1, FANhyb_rscf00002230.1.g00001.1, FANhyb_rscf00002239.1.g00002.1, FANhyb_rscf00002282.1.g00001.1, FANhyb_rscf00002284.1.g00001.1, FANhyb_rscf00002289.1.g00001.1, FANhyb_rscf00002290.1.g00001.1, FANhyb_rscf00002295.1.g00001.1, FANhyb_rscf00002297.1.g00001.1, FANhyb_rscf00002309.1.g00001.1, FANhyb_rscf00002329.1.g00001.1, FANhyb_rscf00002345.1.g00002.1, FANhyb_rscf00002359.1.g00002.1,
FANhyb_rscf00002361.1.g00001.1, FANhyb_rscf00002363.1.g00001.1, FANhyb_rscf00002391.1.g00001.1, FANhyb_rscf00002394.1.g00001.1, FANhyb_rscf00002423.1.g00001.1, FANhyb_rscf00002426.1.g00002.1, FANhyb_rscf00002483.1.g00001.1, FANhyb_rscf00002484.1.g00001.1, FANhyb_rscf00002501.1.g00001.1, FANhyb_rscf00002543.1.g00002.1, FANhyb_rscf00002552.1.g00003.1, FANhyb_rscf00002558.1.g00001.1, FANhyb_rscf00002573.1.g00002.1, FANhyb_rscf00002575.1.g00001.1, FANhyb_rscf00002599.1.g00002.1, FANhyb_rscf00002602.1.g00001.1, FANhyb_rscf00002606.1.g00001.1, FANhyb_rscf00002618.1.g00003.1, FANhyb_rscf00002643.1.g00002.1, FANhyb_rscf00002675.1.g00002.1, FANhyb_rscf00002675.1.g00003.1, FANhyb_rscf00002707.1.g00002.1, FANhyb_rscf00002712.1.g00003.1, FANhyb_rscf00002726.1.g00001.1, FANhyb_rscf00002767.1.g00001.1,
FANhyb_rscf00002786.1.g00001.1, FANhyb_rscf00002829.1.g00002.1, FANhyb_rscf00002850.1.g00002.1, FANhyb_rscf00002860.1.g00001.1, FANhyb_rscf00002874.1.g00001.1, FANhyb_rscf00002899.1.g00001.1, FANhyb_rscf00002899.1.g00002.1, FANhyb_rscf00002949.1.g00002.1, FANhyb_rscf00002974.1.g00001.1, FANhyb_rscf00002988.1.g00001.1, FANhyb_rscf00002994.1.g00001.1, FANhyb_rscf00002999.1.g00001.1, FANhyb_rscf00003031.1.g00001.1, FANhyb_rscf00003040.1.g00001.1, FANhyb_rscf00003079.1.g00002.1, FANhyb_rscf00003102.1.g00001.1, FANhyb_rscf00003112.1.g00003.1, FANhyb_rscf00003116.1.g00001.1, FANhyb_rscf00003121.1.g00001.1, FANhyb_rscf00003125.1.g00001.1, FANhyb_rscf00003146.1.g00001.1, FANhyb_rscf00003155.1.g00001.1, FANhyb_rscf00003165.1.g00002.1, FANhyb_rscf00003182.1.g00002.1, FANhyb_rscf00003226.1.g00001.1,
FANhyb_rscf00003236.1.g00001.1, FANhyb_rscf00003237.1.g00001.1, FANhyb_rscf00003261.1.g00001.1, FANhyb_rscf00003279.1.g00002.1, FANhyb_rscf00003282.1.g00001.1, FANhyb_rscf00003327.1.g00001.1, FANhyb_rscf00003340.1.g00001.1, FANhyb_rscf00003355.1.g00001.1, FANhyb_rscf00003357.1.g00001.1, FANhyb_rscf00003370.1.g00001.1, FANhyb_rscf00003378.1.g00001.1, FANhyb_rscf00003406.1.g00001.1, FANhyb_rscf00003410.1.g00002.1, FANhyb_rscf00003433.1.g00001.1, FANhyb_rscf00003435.1.g00001.1, FANhyb_rscf00003440.1.g00001.1, FANhyb_rscf00003464.1.g00001.1, FANhyb_rscf00003473.1.g00001.1, FANhyb_rscf00003538.1.g00001.1, FANhyb_rscf00003547.1.g00002.1, FANhyb_rscf00003583.1.g00001.1, FANhyb_rscf00003609.1.g00001.1, FANhyb_rscf00003635.1.g00002.1, FANhyb_rscf00003647.1.g00001.1, FANhyb_rscf00003668.1.g00001.1,
FANhyb_rscf00003690.1.g00002.1, FANhyb_rscf00003692.1.g00001.1, FANhyb_rscf00003697.1.g00001.1, FANhyb_rscf00003713.1.g00002.1, FANhyb_rscf00003726.1.g00001.1, FANhyb_rscf00003733.1.g00002.1, FANhyb_rscf00003767.1.g00002.1, FANhyb_rscf00003768.1.g00001.1, FANhyb_rscf00003770.1.g00001.1, FANhyb_rscf00003771.1.g00001.1, FANhyb_rscf00003773.1.g00001.1, FANhyb_rscf00003781.1.g00001.1, FANhyb_rscf00003792.1.g00001.1, FANhyb_rscf00003807.1.g00001.1, FANhyb_rscf00003812.1.g00001.1, FANhyb_rscf00003820.1.g00001.1, FANhyb_rscf00003867.1.g00001.1, FANhyb_rscf00003882.1.g00001.1, FANhyb_rscf00003889.1.g00001.1, FANhyb_rscf00003901.1.g00001.1, FANhyb_rscf00003915.1.g00001.1, FANhyb_rscf00003943.1.g00001.1, FANhyb_rscf00003959.1.g00001.1, FANhyb_rscf00003964.1.g00001.1, FANhyb_rscf00003970.1.g00001.1,
FANhyb_rscf00003978.1.g00001.1, FANhyb_rscf00003999.1.g00001.1, FANhyb_rscf00004001.1.g00001.1, FANhyb_rscf00004011.1.g00001.1, FANhyb_rscf00004036.1.g00001.1, FANhyb_rscf00004039.1.g00001.1, FANhyb_rscf00004039.1.g00002.1, FANhyb_rscf00004041.1.g00001.1, FANhyb_rscf00004053.1.g00001.1, FANhyb_rscf00004059.1.g00001.1, FANhyb_rscf00004075.1.g00001.1, FANhyb_rscf00004077.1.g00001.1, FANhyb_rscf00004083.1.g00001.1, FANhyb_rscf00004097.1.g00001.1, FANhyb_rscf00004102.1.g00001.1, FANhyb_rscf00004144.1.g00001.1, FANhyb_rscf00004160.1.g00001.1, FANhyb_rscf00004184.1.g00001.1, FANhyb_rscf00004193.1.g00002.1, FANhyb_rscf00004204.1.g00001.1, FANhyb_rscf00004269.1.g00001.1, FANhyb_rscf00004339.1.g00001.1, FANhyb_rscf00004341.1.g00001.1, FANhyb_rscf00004373.1.g00001.1, FANhyb_rscf00004420.1.g00001.1,
FANhyb_rscf00004444.1.g00001.1, FANhyb_rscf00004448.1.g00002.1, FANhyb_rscf00004464.1.g00001.1, FANhyb_rscf00004470.1.g00001.1, FANhyb_rscf00004482.1.g00001.1, FANhyb_rscf00004491.1.g00001.1, FANhyb_rscf00004505.1.g00002.1, FANhyb_rscf00004515.1.g00001.1, FANhyb_rscf00004596.1.g00001.1, FANhyb_rscf00004605.1.g00001.1, FANhyb_rscf00004632.1.g00001.1, FANhyb_rscf00004684.1.g00001.1, FANhyb_rscf00004707.1.g00001.1, FANhyb_rscf00004735.1.g00001.1, FANhyb_rscf00004751.1.g00001.1, FANhyb_rscf00004771.1.g00001.1, FANhyb_rscf00004788.1.g00001.1, FANhyb_rscf00004792.1.g00001.1, FANhyb_rscf00004806.1.g00001.1, FANhyb_rscf00004809.1.g00001.1, FANhyb_rscf00004875.1.g00001.1, FANhyb_rscf00004895.1.g00002.1, FANhyb_rscf00004899.1.g00001.1, FANhyb_rscf00004920.1.g00001.1, FANhyb_rscf00004968.1.g00001.1,
FANhyb_rscf00004977.1.g00001.1, FANhyb_rscf00004977.1.g00002.1, FANhyb_rscf00004980.1.g00001.1, FANhyb_rscf00004989.1.g00001.1, FANhyb_rscf00005013.1.g00001.1, FANhyb_rscf00005015.1.g00001.1, FANhyb_rscf00005023.1.g00001.1, FANhyb_rscf00005030.1.g00001.1, FANhyb_rscf00005050.1.g00001.1, FANhyb_rscf00005085.1.g00001.1, FANhyb_rscf00005092.1.g00001.1, FANhyb_rscf00005105.1.g00001.1, FANhyb_rscf00005105.1.g00002.1, FANhyb_rscf00005115.1.g00001.1, FANhyb_rscf00005147.1.g00002.1, FANhyb_rscf00005176.1.g00001.1, FANhyb_rscf00005177.1.g00002.1, FANhyb_rscf00005177.1.g00003.1, FANhyb_rscf00005191.1.g00001.1, FANhyb_rscf00005208.1.g00001.1, FANhyb_rscf00005236.1.g00001.1, FANhyb_rscf00005269.1.g00001.1, FANhyb_rscf00005283.1.g00001.1, FANhyb_rscf00005286.1.g00001.1, FANhyb_rscf00005334.1.g00001.1,
FANhyb_rscf00005344.1.g00001.1, FANhyb_rscf00005357.1.g00001.1, FANhyb_rscf00005364.1.g00002.1, FANhyb_rscf00005369.1.g00002.1, FANhyb_rscf00005399.1.g00001.1, FANhyb_rscf00005407.1.g00002.1, FANhyb_rscf00005423.1.g00001.1, FANhyb_rscf00005433.1.g00001.1, FANhyb_rscf00005460.1.g00001.1, FANhyb_rscf00005461.1.g00001.1, FANhyb_rscf00005475.1.g00002.1, FANhyb_rscf00005484.1.g00001.1, FANhyb_rscf00005515.1.g00001.1, FANhyb_rscf00005520.1.g00001.1, FANhyb_rscf00005521.1.g00001.1, FANhyb_rscf00005537.1.g00001.1, FANhyb_rscf00005572.1.g00001.1, FANhyb_rscf00005581.1.g00002.1, FANhyb_rscf00005645.1.g00001.1, FANhyb_rscf00005682.1.g00002.1, FANhyb_rscf00005714.1.g00001.1, FANhyb_rscf00005750.1.g00001.1, FANhyb_rscf00005854.1.g00001.1, FANhyb_rscf00005893.1.g00001.1, FANhyb_rscf00005945.1.g00001.1,
FANhyb_rscf00005949.1.g00001.1, FANhyb_rscf00005957.1.g00001.1, FANhyb_rscf00006013.1.g00002.1, FANhyb_rscf00006027.1.g00001.1, FANhyb_rscf00006089.1.g00001.1, FANhyb_rscf00006094.1.g00001.1, FANhyb_rscf00006114.1.g00001.1, FANhyb_rscf00006118.1.g00001.1, FANhyb_rscf00006136.1.g00001.1, FANhyb_rscf00006156.1.g00001.1, FANhyb_rscf00006241.1.g00001.1, FANhyb_rscf00006284.1.g00001.1, FANhyb_rscf00006286.1.g00001.1, FANhyb_rscf00006295.1.g00001.1, FANhyb_rscf00006330.1.g00001.1, FANhyb_rscf00006337.1.g00001.1, FANhyb_rscf00006343.1.g00001.1, FANhyb_rscf00006351.1.g00001.1, FANhyb_rscf00006373.1.g00001.1, FANhyb_rscf00006386.1.g00001.1, FANhyb_rscf00006492.1.g00001.1, FANhyb_rscf00006513.1.g00001.1, FANhyb_rscf00006586.1.g00002.1, FANhyb_rscf00006592.1.g00001.1, FANhyb_rscf00006606.1.g00001.1,
FANhyb_rscf00006624.1.g00001.1, FANhyb_rscf00006657.1.g00001.1, FANhyb_rscf00006659.1.g00001.1, FANhyb_rscf00006755.1.g00001.1, FANhyb_rscf00006765.1.g00001.1, FANhyb_rscf00006769.1.g00002.1, FANhyb_rscf00006770.1.g00001.1, FANhyb_rscf00006782.1.g00001.1, FANhyb_rscf00006786.1.g00001.1, FANhyb_rscf00006786.1.g00002.1, FANhyb_rscf00006831.1.g00002.1, FANhyb_rscf00006886.1.g00001.1, FANhyb_rscf00006898.1.g00001.1, FANhyb_rscf00006911.1.g00001.1, FANhyb_rscf00006926.1.g00001.1, FANhyb_rscf00006938.1.g00002.1, FANhyb_rscf00006970.1.g00001.1, FANhyb_rscf00006987.1.g00001.1, FANhyb_rscf00007005.1.g00001.1, FANhyb_rscf00007098.1.g00001.1, FANhyb_rscf00007107.1.g00001.1, FANhyb_rscf00007135.1.g00001.1, FANhyb_rscf00007180.1.g00001.1, FANhyb_rscf00007182.1.g00001.1, FANhyb_rscf00007194.1.g00001.1,
FANhyb_rscf00007209.1.g00001.1, FANhyb_rscf00007240.1.g00001.1, FANhyb_rscf00007257.1.g00001.1, FANhyb_rscf00007280.1.g00001.1, FANhyb_rscf00007306.1.g00001.1, FANhyb_rscf00007320.1.g00001.1, FANhyb_rscf00007351.1.g00001.1, FANhyb_rscf00007352.1.g00001.1, FANhyb_rscf00007413.1.g00001.1, FANhyb_rscf00007426.1.g00001.1, FANhyb_rscf00007432.1.g00001.1, FANhyb_rscf00007528.1.g00001.1
